5-methoxycarbonylmethyl-2-thiouridine-tRNA biosynthesis in Cladophialophora carrionii

Class: tRNA modification. Proteins placed by automatic annotation (unreviewed entries).

Member: tRNA carboxymethyluridine synthase (EC 2.3.1.311). Genes: ELP3 (CLCR_00043, A0A1C1CBR3)
  uridine(34) in tRNA + acetyl-CoA + S-adenosyl-L-methionine + H2O = 5-(carboxymethyl)uridine(34) in tRNA + 5'-deoxyadenosine + L-methionine + CoA + 2 H(+) [RHEA:61020]
Other members. Genes: NCS6 (CLCR_00649, A0A1C1C6W0), ncs2 (CLCR_06031, A0A1C1C8Z0), elp4 (CLCR_05932, A0A1C1C9E6), CLCR_07261 (A0A1C1CPN7), URM1 (CLCR_07741, A0A1C1CQK6), ELP2 (CLCR_06623, A0A1C1CQL8), iki3 (CLCR_07903, A0A1C1CT72), CLCR_10463 (A0A1C1D039)
